Taurine and hypotaurine metabolism - Haemophilus pittmaniae
KEGG pathway hpit00430
Organism: Haemophilus pittmaniae (Prokaryotes > Bacteria > other Gammaproteobacteria > Haemophilus)
Projected from a reference pathway through KEGG orthologs, so not all of it need apply to this organism.
Class: Metabolism > Metabolism of other amino acids

Phosphate acetyltransferase-acetate kinase pathway, acetyl-CoA => acetate (module M00579, complete in this genome):
1) Acetyl-CoA <=> Acetyl phosphate. Acetyl-CoA + Orthophosphate <=> CoA + Acetyl phosphate (R00230, EC 2.3.1.8). Catalysed by phosphate acetyltransferase: pta (NCTC13334_01473).
2) Acetyl phosphate <=> Acetate. ATP + Acetate <=> ADP + Acetyl phosphate (R00315, EC 2.7.2.1). Catalysed by acetate kinase: ackA (NCTC13334_01474).

Further reactions:
* Taurine => 5-L-Glutamyl-taurine. (5-L-Glutamyl)-peptide + Taurine <=> Peptide + 5-L-Glutamyl-taurine (R01687, EC 2.3.2.2). Catalysed by gamma-glutamyltranspeptidase / glutathione hydrolase: ggt (NCTC13334_01278).

Modules complete in this genome:
* Phosphate acetyltransferase-acetate kinase pathway, acetyl-CoA => acetate (M00579)
